MapMan bin: Protein translocation > peroxisome > importomer translocation system > receptor polyubiquitination system > component Pex10
Species: Brassica rapa
Database: MapMan bin assignment (PLAZA 5.0)
Identifier: 23.4.1.4.2
Parent bin: Protein translocation > peroxisome > importomer translocation system > receptor polyubiquitination system

Genes assigned to this bin (2):
- BraA09t40881Z
- BraA09t40930Z
